MapMan bin: Lipid metabolism > phytosterol biosynthesis > phytosterol homeostasis > regulatory protein (HISE1)
Species: Avicennia marina
Database: MapMan bin assignment (PLAZA 5.0)
Identifier: 5.5.5.1
Parent bin: Lipid metabolism > phytosterol biosynthesis > phytosterol homeostasis

Genes assigned to this bin (1):
- MSTRG.23232
